Fructose and mannose metabolism - Tigriopus californicus (tidepool copepod)
KEGG pathway tcf00051
Organism: Tigriopus californicus (tidepool copepod) (Eukaryotes > Animals > other Arthropods > Crustaceans)
Projected from a reference pathway through KEGG orthologs, so not all of it need apply to this organism.
Only part of this genome's gene assignments is listed here.
Class: Metabolism > Carbohydrate metabolism

[GDP-Man biosynthesis, Man => GDP-Man (module M01015, complete in this genome)]
1. D-Mannose => D-Mannose 6-phosphate. ATP + D-Mannose <=> ADP + D-Mannose 6-phosphate (R01326, EC 2.7.1.1). Catalysed by hexokinase: Hex-A (131879841), 131881997, 131882103, 131883864, 131888845, 131890255.
2. D-Mannose 6-phosphate <=> D-Mannose 1-phosphate (R01818, EC 5.4.2.8). Catalysed by phosphomannomutase: Pmm2 (131888102).
3. D-Mannose 1-phosphate => GDP-mannose. GTP + D-Mannose 1-phosphate <=> Diphosphate + GDP-mannose (R00885, EC 2.7.7.13). Catalysed by mannose-1-phosphate guanylyltransferase: Gmppb (131890259).

[GDP-L-Fuc biosynthesis, GDP-Man => GDP-L-Fuc (module M01016, complete in this genome)]
1. GDP-mannose => GDP-4-dehydro-6-deoxy-D-mannose. GDP-mannose <=> GDP-4-dehydro-6-deoxy-D-mannose + H2O (R00888, EC 4.2.1.47). Catalysed by GDPmannose 4,6-dehydratase: Gmd (131893297).
2. GDP-4-dehydro-6-deoxy-D-mannose => GDP-L-fucose. GDP-L-fucose + NADP+ <=> GDP-4-dehydro-6-deoxy-D-mannose + NADPH + H+ (R05692, EC 1.1.1.271). Catalysed by GDP-L-fucose synthase: Gmer (131888050).

[Further reactions]
D-Fructose 6-phosphate <=> D-Mannose 6-phosphate. D-Mannose 6-phosphate <=> D-Fructose 6-phosphate (R00772, EC 5.3.1.8). Catalysed by mannose-6-phosphate isomerase: 131891731.
D-Fructose => D-Fructose 6-phosphate. ATP + D-Fructose <=> ADP + D-Fructose 6-phosphate (R00760, EC 2.7.1.1). Catalysed by hexokinase: Hex-A, 131881997, 131882103, 131883864, 131888845, 131890255.
D-Fructose 6-phosphate => D-Fructose 1,6-bisphosphate. ATP + D-Fructose 6-phosphate <=> ADP + D-Fructose 1,6-bisphosphate (R00756, EC 2.7.1.11). Catalysed by 6-phosphofructokinase 1: Pfk (131889496).
D-Fructose 1,6-bisphosphate => D-Fructose 6-phosphate. D-Fructose 1,6-bisphosphate + H2O <=> D-Fructose 6-phosphate + Orthophosphate (R00762, EC 3.1.3.11). Catalysed by fructose-1,6-bisphosphatase I: fbp (131887499), 131891148.
D-Fructose 1,6-bisphosphate <=> D-Glyceraldehyde 3-phosphate. D-Fructose 1,6-bisphosphate <=> Glycerone phosphate + D-Glyceraldehyde 3-phosphate (R01068, EC 4.1.2.13). Catalysed by fructose-bisphosphate aldolase, class I: 131881059, Ald1 (131891009); fructose-bisphosphate aldolase, class II: 131880024.
D-Glyceraldehyde 3-phosphate <=> Glycerone phosphate (R01015, EC 5.3.1.1). Catalysed by triosephosphate isomerase (TIM): Tpi (131881734).
beta-D-Fructose 2,6-bisphosphate => D-Fructose 6-phosphate. beta-D-Fructose 2,6-bisphosphate + H2O <=> D-Fructose 6-phosphate + Orthophosphate (R00763, EC 3.1.3.46). Catalysed by 6-phosphofructo-2-kinase / fructose-2,6-biphosphatase 2: 131877224, 131889256; 6-phosphofructo-2-kinase / fructose-2,6-biphosphatase 4: 131893020.
D-Fructose => D-Fructose 1-phosphate. ATP + D-Fructose <=> ADP + D-Fructose 1-phosphate (R00866, EC 2.7.1.3). Catalysed by ketohexokinase: 131889735.
D-Fructose 1-phosphate <=> Glycerone phosphate + D-Glyceraldehyde (R02568, EC 4.1.2.13). Catalysed by fructose-bisphosphate aldolase, class I: 131881059, Ald1; fructose-bisphosphate aldolase, class II: 131880024.
D-Glyceraldehyde => D-Glyceraldehyde 3-phosphate. ATP + D-Glyceraldehyde <=> ADP + D-Glyceraldehyde 3-phosphate (R01059, EC 2.7.1.28). Catalysed by triose/dihydroxyacetone kinase / FAD-AMP lyase (cyclizing): 131893177.
L-Fucose 1-phosphate <=> GDP-L-fucose. GTP + L-Fucose 1-phosphate <=> Diphosphate + GDP-L-fucose (R01951, EC 2.7.7.30). Catalysed by fucose-1-phosphate guanylyltransferase: 131884571.
L-Fuconate => 2-Dehydro-3-deoxy-L-fuconate. L-Fuconate <=> 2-Dehydro-3-deoxy-L-fuconate + H2O (R03688, EC 4.2.1.68). Catalysed by L-fuconate dehydratase: 131879671.
alpha-L-Fucopyranose <=> beta-L-Fucopyranose (R10764, EC 5.1.3.29). Catalysed by L-fucose mutarotase: 131885376.

[Modules complete in this genome]
GDP-L-Fuc biosynthesis, GDP-Man => GDP-L-Fuc (M01016)
GDP-Man biosynthesis, Man => GDP-Man (M01015)
GDP-Man biosynthesis, Fru-6P => GDP-Man (M01000)
